Nitrate reduction (assimilation) in Nocardioides humilatus

Class: Nitrogen metabolism. Proteins placed by automatic annotation (unreviewed entries).

Member: assimilatory sulfite reductase (ferredoxin) (EC 1.8.7.1). Genes: nirB (F0U44_07730, A0A5B1LHU4)
  hydrogen sulfide + 6 oxidized [2Fe-2S]-[ferredoxin] + 3 H2O = sulfite + 6 reduced [2Fe-2S]-[ferredoxin] + 7 H(+) [RHEA:23132]
